A KEGG organism pathway
Organism: Trichogramma pretiosum (Eukaryotes > Animals > Insects > Hymenoptera)
The steps and any description are KEGG's general ones. This genome's genes are matched to them by orthology.

[Reactions]
* (1R,2S)-Naphthalene 1,2-oxide => (1R)-Hydroxy-(2R)-glutathionyl-1,2-dihydronaphthalene. (1R,2S)-Naphthalene 1,2-oxide + Glutathione <=> (1R)-Hydroxy-(2R)-glutathionyl-1,2-dihydronaphthalene (R07002, EC 2.5.1.18). Catalysed by glutathione S-transferase: 106648186, 106648976, 106651440, 106651546, 106652552, 106660285, 106650146, 106650147, 106650149, 106650150; prostaglandin-H2 D-isomerase / glutathione transferase: 106653009, 106653252, 106653262, 106657871, 106657954.
* 1,2-Dihydronaphthalene-1,2-diol => Naphthalene-1,2-diol. 1,2-Dihydronaphthalene-1,2-diol + NADP+ <=> Naphthalene-1,2-diol + NADPH + H+ (R07015, EC 1.3.1.20). Catalysed by dihydrodiol dehydrogenase / D-xylose 1-dehydrogenase (NADP): 106654210.
* (1S,2R)-Naphthalene 1,2-oxide => (1R)-Glutathionyl-(2R)-hydroxy-1,2-dihydronaphthalene. (1S,2R)-Naphthalene 1,2-oxide + Glutathione <=> (1R)-Glutathionyl-(2R)-hydroxy-1,2-dihydronaphthalene (R07003, EC 2.5.1.18). Catalysed by glutathione S-transferase: 106648186, 106648976, 106651440, 106651546, 106652552, 106660285, 106650146, 106650147, 106650149, 106650150; prostaglandin-H2 D-isomerase / glutathione transferase: 106653009, 106653252, 106653262, 106657871, 106657954.
* (1S,2R)-Naphthalene 1,2-oxide => (1S)-Hydroxy-(2S)-glutathionyl-1,2-dihydronaphthalene. (1S,2R)-Naphthalene 1,2-oxide + Glutathione <=> (1S)-Hydroxy-(2S)-glutathionyl-1,2-dihydronaphthalene (R07004, EC 2.5.1.18). Catalysed by glutathione S-transferase: 106648186, 106648976, 106651440, 106651546, 106652552, 106660285, 106650146, 106650147, 106650149, 106650150; prostaglandin-H2 D-isomerase / glutathione transferase: 106653009, 106653252, 106653262, 106657871, 106657954.
* 1-Nitronaphthalene-7,8-oxide => 1-Nitro-7-hydroxy-8-glutathionyl-7,8-dihydronaphthalene. 1-Nitronaphthalene-7,8-oxide + Glutathione <=> 1-Nitro-7-hydroxy-8-glutathionyl-7,8-dihydronaphthalene (R07023, EC 2.5.1.18). Catalysed by glutathione S-transferase: 106648186, 106648976, 106651440, 106651546, 106652552, 106660285, 106650146, 106650147, 106650149, 106650150; prostaglandin-H2 D-isomerase / glutathione transferase: 106653009, 106653252, 106653262, 106657871, 106657954.
* 1-Nitronaphthalene-7,8-oxide => 1-Nitro-7-glutathionyl-8-hydroxy-7,8-dihydronaphthalene. 1-Nitronaphthalene-7,8-oxide + Glutathione <=> 1-Nitro-7-glutathionyl-8-hydroxy-7,8-dihydronaphthalene (R07024, EC 2.5.1.18). Catalysed by glutathione S-transferase: 106648186, 106648976, 106651440, 106651546, 106652552, 106660285, 106650146, 106650147, 106650149, 106650150; prostaglandin-H2 D-isomerase / glutathione transferase: 106653009, 106653252, 106653262, 106657871, 106657954.
* 1-Nitronaphthalene-5,6-oxide => 1-Nitro-5-hydroxy-6-glutathionyl-5,6-dihydronaphthalene. 1-Nitronaphthalene-5,6-oxide + Glutathione <=> 1-Nitro-5-hydroxy-6-glutathionyl-5,6-dihydronaphthalene (R07025, EC 2.5.1.18). Catalysed by glutathione S-transferase: 106648186, 106648976, 106651440, 106651546, 106652552, 106660285, 106650146, 106650147, 106650149, 106650150; prostaglandin-H2 D-isomerase / glutathione transferase: 106653009, 106653252, 106653262, 106657871, 106657954.
* 1-Nitronaphthalene-5,6-oxide => 1-Nitro-5-glutathionyl-6-hydroxy-5,6-dihydronaphthalene. 1-Nitronaphthalene-5,6-oxide + Glutathione <=> 1-Nitro-5-glutathionyl-6-hydroxy-5,6-dihydronaphthalene (R07026, EC 2.5.1.18). Catalysed by glutathione S-transferase: 106648186, 106648976, 106651440, 106651546, 106652552, 106660285, 106650146, 106650147, 106650149, 106650150; prostaglandin-H2 D-isomerase / glutathione transferase: 106653009, 106653252, 106653262, 106657871, 106657954.
* Bromobenzene-3,4-oxide => 3,4-Dihydro-3-hydroxy-4-S-glutathionyl bromobenzene. Bromobenzene-3,4-oxide + Glutathione <=> 3,4-Dihydro-3-hydroxy-4-S-glutathionyl bromobenzene (R07069, EC 2.5.1.18). Catalysed by glutathione S-transferase: 106648186, 106648976, 106651440, 106651546, 106652552, 106660285, 106650146, 106650147, 106650149, 106650150; prostaglandin-H2 D-isomerase / glutathione transferase: 106653009, 106653252, 106653262, 106657871, 106657954.
* Bromobenzene-2,3-oxide => 2,3-Dihydro-2-S-glutathionyl-3-hydroxy bromobenzene. Bromobenzene-2,3-oxide + Glutathione <=> 2,3-Dihydro-2-S-glutathionyl-3-hydroxy bromobenzene (R07070, EC 2.5.1.18). Catalysed by glutathione S-transferase: 106648186, 106648976, 106651440, 106651546, 106652552, 106660285, 106650146, 106650147, 106650149, 106650150; prostaglandin-H2 D-isomerase / glutathione transferase: 106653009, 106653252, 106653262, 106657871, 106657954.
* Benzo[a]pyrene-7,8-dihydrodiol => 7,8-Dihydro-7-hydroxy-8-S-glutathionyl-benzo[a]pyrene. Benzo[a]pyrene-7,8-dihydrodiol + Glutathione <=> 7,8-Dihydro-7-hydroxy-8-S-glutathionyl-benzo[a]pyrene + H2O (R07084, EC 2.5.1.18). Catalysed by glutathione S-transferase: 106648186, 106648976, 106651440, 106651546, 106652552, 106660285, 106650146, 106650147, 106650149, 106650150; prostaglandin-H2 D-isomerase / glutathione transferase: 106653009, 106653252, 106653262, 106657871, 106657954.
* Benzo[a]pyrene-4,5-oxide => 4,5-Dihydro-4-hydroxy-5-S-glutathionyl-benzo[a]pyrene. Benzo[a]pyrene-4,5-oxide + Glutathione <=> 4,5-Dihydro-4-hydroxy-5-S-glutathionyl-benzo[a]pyrene (R07083, EC 2.5.1.18). Catalysed by glutathione S-transferase: 106648186, 106648976, 106651440, 106651546, 106652552, 106660285, 106650146, 106650147, 106650149, 106650150; prostaglandin-H2 D-isomerase / glutathione transferase: 106653009, 106653252, 106653262, 106657871, 106657954.
* 2,2-Dichloroacetaldehyde => S-(2,2-Dichloro-1-hydroxy)ethyl glutathione. 2,2-Dichloroacetaldehyde + Glutathione <=> S-(2,2-Dichloro-1-hydroxy)ethyl glutathione (R07091, EC 2.5.1.18). Catalysed by glutathione S-transferase: 106648186, 106648976, 106651440, 106651546, 106652552, 106660285, 106650146, 106650147, 106650149, 106650150; prostaglandin-H2 D-isomerase / glutathione transferase: 106653009, 106653252, 106653262, 106657871, 106657954.
* 1,1-Dichloroethylene epoxide => 2-(S-Glutathionyl)acetyl chloride. 1,1-Dichloroethylene epoxide + Glutathione <=> 2-(S-Glutathionyl)acetyl chloride + Hydrochloric acid (R07092, EC 2.5.1.18). Catalysed by glutathione S-transferase: 106648186, 106648976, 106651440, 106651546, 106652552, 106660285, 106650146, 106650147, 106650149, 106650150; prostaglandin-H2 D-isomerase / glutathione transferase: 106653009, 106653252, 106653262, 106657871, 106657954.
* 2-(S-Glutathionyl)acetyl chloride => 2-(S-Glutathionyl)acetyl glutathione. 2-(S-Glutathionyl)acetyl chloride + Glutathione <=> 2-(S-Glutathionyl)acetyl glutathione + Hydrochloric acid (R07094, EC 2.5.1.18). Catalysed by glutathione S-transferase: 106648186, 106648976, 106651440, 106651546, 106652552, 106660285, 106650146, 106650147, 106650149, 106650150; prostaglandin-H2 D-isomerase / glutathione transferase: 106653009, 106653252, 106653262, 106657871, 106657954.
* Chloroacetyl chloride => S-(2-Chloroacetyl)glutathione. Chloroacetyl chloride + Glutathione <=> S-(2-Chloroacetyl)glutathione + Hydrochloric acid (R07093, EC 2.5.1.18). Catalysed by glutathione S-transferase: 106648186, 106648976, 106651440, 106651546, 106652552, 106660285, 106650146, 106650147, 106650149, 106650150; prostaglandin-H2 D-isomerase / glutathione transferase: 106653009, 106653252, 106653262, 106657871, 106657954.
* Chloral hydrate => Trichloroacetate. Chloral hydrate + NAD+ <=> Trichloroacetate + NADH + H+ (R07104, EC 1.2.1.5). Catalysed by aldehyde dehydrogenase (NAD(P)+): Aldh-III (106660199).
* Chloral hydrate => Trichloroethanol. Chloral hydrate + NADH + H+ <=> Trichloroethanol + NAD+ + H2O (R07105, EC 1.1.1.1). Catalysed by S-(hydroxymethyl)glutathione dehydrogenase / alcohol dehydrogenase: Fdh (106655696).
* Trichloroethanol <=> Trichloroethanol glucuronide. Trichloroethanol + UDP-glucuronate <=> Trichloroethanol glucuronide + UDP (R07106, EC 2.4.1.17). Catalysed by glucuronosyltransferase: 106648802, 106648145, 106654508, 106652794, 106658741, 106658781, 106659403, 106659406, 106659407, 106659842, 106652793, 106653090, 106653451, 106650341, 106650423, 106650524.
* Trichloroethene => S-(1,2-Dichlorovinyl)glutathione. Trichloroethene + Glutathione <=> S-(1,2-Dichlorovinyl)glutathione + Hydrochloric acid (R07100, EC 2.5.1.18). Catalysed by glutathione S-transferase: 106648186, 106648976, 106651440, 106651546, 106652552, 106660285, 106650146, 106650147, 106650149, 106650150; prostaglandin-H2 D-isomerase / glutathione transferase: 106653009, 106653252, 106653262, 106657871, 106657954.
* 2-Bromoacetaldehyde => S-(Formylmethyl)glutathione. 2-Bromoacetaldehyde + Glutathione <=> S-(Formylmethyl)glutathione + Hydrobromic acid (R07116, EC 2.5.1.18). Catalysed by glutathione S-transferase: 106648186, 106648976, 106651440, 106651546, 106652552, 106660285, 106650146, 106650147, 106650149, 106650150; prostaglandin-H2 D-isomerase / glutathione transferase: 106653009, 106653252, 106653262, 106657871, 106657954.
* 1,2-Dibromoethane => Glutathione episulfonium ion. 1,2-Dibromoethane + Glutathione + H+ <=> Glutathione episulfonium ion + 2 Hydrobromic acid (R07113, EC 2.5.1.18). Catalysed by glutathione S-transferase: 106648186, 106648976, 106651440, 106651546, 106652552, 106660285, 106650146, 106650147, 106650149, 106650150; prostaglandin-H2 D-isomerase / glutathione transferase: 106653009, 106653252, 106653262, 106657871, 106657954.
* Aflatoxin B1-exo-8,9-epoxide => Aflatoxin B1exo-8,9-epoxide-GSH. Aflatoxin B1-exo-8,9-epoxide + Glutathione <=> Aflatoxin B1exo-8,9-epoxide-GSH (R09409, EC 2.5.1.18). Catalysed by glutathione S-transferase: 106648186, 106648976, 106651440, 106651546, 106652552, 106660285, 106650146, 106650147, 106650149, 106650150; prostaglandin-H2 D-isomerase / glutathione transferase: 106653009, 106653252, 106653262, 106657871, 106657954.
* Links 4-(Methylnitrosamino)-1-(3-pyridyl)-1-butanol and 4-(Methylnitrosamino)-1-(3-pyridyl)-1-butanol glucuronide. 4-(Methylnitrosamino)-1-(3-pyridyl)-1-butanol + UDP-glucuronate <=> 4-(Methylnitrosamino)-1-(3-pyridyl)-1-butanol glucuronide + UDP (R09426, EC 2.4.1.17). Catalysed by glucuronosyltransferase: 106648802, 106648145, 106654508, 106652794, 106658741, 106658781, 106659403, 106659406, 106659407, 106659842, 106652793, 106653090, 106653451, 106650341, 106650423, 106650524.
* Links 4-(Methylnitrosamino)-1-(3-pyridyl)-1-butanol and NNAL-N-glucuronide. 4-(Methylnitrosamino)-1-(3-pyridyl)-1-butanol + UDP-glucuronate <=> NNAL-N-glucuronide + UDP (R09427, EC 2.4.1.17). Catalysed by glucuronosyltransferase: 106648802, 106648145, 106654508, 106652794, 106658741, 106658781, 106659403, 106659406, 106659407, 106659842, 106652793, 106653090, 106653451, 106650341, 106650423, 106650524.

The pathway described above: Metabolism of xenobiotics by cytochrome P450 - Trichogramma pretiosum
KEGG pathway tpre00980
Class: Metabolism > Xenobiotics biodegradation and metabolism
